protein > synthesis > ribosomal protein > eukaryotic > 60S subunit > L37A;protein > synthesis
Chlamydomonas reinhardtii, MapMan bin assignment (MapMan 3, JGI v5.5)

Parent bin: protein > synthesis > ribosomal protein > eukaryotic > 60S subunit > L37A;protein
Child terms with annotated genes: protein > synthesis > ribosomal protein > eukaryotic > 60S subunit > L37A;protein > synthesis > ribosomal protein (1)

protein > synthesis > ribosomal protein > eukaryotic > 60S subunit > L37A;protein > synthesis > ribosomal protein (1):
CHLRE_06g257150v5
